MapMan bin: Vesicle trafficking > Coat protein I (COPI) coatomer machinery > coat protein complex > cargo adaptor F-subcomplex > zeta subunit
Species: Arabidopsis thaliana
Database: MapMan bin assignment (Mercator4 X4, Ensembl Plants 39)
Identifier: 22.3.1.4.4
Parent bin: Vesicle trafficking > Coat protein I (COPI) coatomer machinery > coat protein complex > cargo adaptor F-subcomplex

Genes assigned to this bin (1):
- AT3G09800 (SNARE-like superfamily protein)
